L-serine biosynthesis in Thermasporomyces composti

Class: Amino-acid biosynthesis. Proteins placed by automatic annotation (unreviewed entries).

Sub-pathway: L-serine from 3-phospho-D-glycerate
Step 1 of 3: phosphoglycerate dehydrogenase (EC 1.1.1.95); 2-oxoglutarate reductase (EC 1.1.1.399). Genes: DFJ64_0624 (A0A3D9V4Z3), DFJ64_3035 (A0A3D9VJR4)
  (2R)-3-phosphoglycerate + NAD(+) = 3-phosphooxypyruvate + NADH + H(+) [RHEA:12641]
  (R)-2-hydroxyglutarate + NAD(+) = 2-oxoglutarate + NADH + H(+) [RHEA:49612]
Step 2 of 3: phosphoserine transaminase (EC 2.6.1.52). Genes: serC (DFJ64_1284, A0A3D9V280)
  O-phospho-L-serine + 2-oxoglutarate = 3-phosphooxypyruvate + L-glutamate [RHEA:14329]
  4-(phosphooxy)-L-threonine + 2-oxoglutarate = (R)-3-hydroxy-2-oxo-4-phosphooxybutanoate + L-glutamate [RHEA:16573]
Step 3 of 3: phosphoserine phosphatase (EC 3.1.3.3). Genes: DFJ64_3780 (A0A3D9VGM5)
  O-phospho-D-serine + H2O = D-serine + phosphate [RHEA:24873]
  O-phospho-L-serine + H2O = L-serine + phosphate [RHEA:21208]
